Organism: Brassica napus
Source: MapMan bin assignment (PLAZA 5.0)

Genes assigned to this bin (4):
A01p12630, A09p25550, C01p15220, C09p32460

MapMan bin: Photosynthesis > photophosphorylation > photosystem II > PS-II complex > oxygen-evolving center (OEC) extrinsic components > component OEC16/PsbQ
Identifier: 1.1.1.2.2.3
Parent bin: Photosynthesis > photophosphorylation > photosystem II > PS-II complex > oxygen-evolving center (OEC) extrinsic components
